One subsystem of EMBL GEMs Thioclava atlantica 13D2W 2, a genome-scale metabolic model of Thioclava atlantica 13D2W 2: 3 reactions and 4 genes.
The model file names no subsystems; reactions are grouped by the subsystem or pathway that their identifiers have in BiGG, VMH, KEGG or MetaCyc, so a group may be only a fragment of its pathway.

1. Fatty acid  CoA ligase  hexadecanoate, EC 6.2.1.3
   ATP + Coenzyme A + Hexadecanoate (n-C16:0) -> AMP + Palmitoyl-CoA (n-C16:0CoA) + Diphosphate  (cytosol)
   Genes: WP_038143683.1 or WP_038143777.1 or WP_038144217.1 or WP_038146622.1

2. Fatty acid  CoA ligase  hexadecenoate
   ATP + Coenzyme A + Hexadecenoate (n-C16:1) -> AMP + Hexadecenoyl-CoA (n-C16:1CoA) + Diphosphate  (cytosol)
   Genes: WP_038143683.1 or WP_038143777.1 or WP_038144217.1

3. Fatty acid  CoA ligase  octadecenoate
   ATP + Coenzyme A + Octadecenoate (n-C18:1) -> AMP + Octadecenoyl-CoA (n-C18:1CoA) + Diphosphate  (cytosol)
   Genes: WP_038143683.1 or WP_038143777.1 or WP_038144217.1

Subsystem: Fatty acid activation